Organism: Homo sapiens
Evidence: text mining, prediction, high-throughput screens or automatic expansion of pathway diagrams; not curated as such by hand

Text-mined or predicted regulation:
- TP53 (Cellular tumor antigen p53) regulates transcription of [this gene product] [PAZAR, DoRothEA confidence D; PMID 21394211]
- Transcription factors without a cited paper, each regulates transcription of [this gene product]: CTCF, EGR1, ETS1, GATA2, RUNX1, TFAP2C [PAZAR, DoRothEA confidence D]; EBF1 [ENCODE-proximal]; TEAD2, ZC3H8, ZNF644 [ReMap, DoRothEA confidence D]

Target: NTPCR
Identifier: Q9BSD7
Protein name: Cancer-related nucleoside-triphosphatase